UDP-alpha-D-xylose biosynthesis in Teichococcus coralli

Class: Nucleotide-sugar biosynthesis. Proteins placed by automatic annotation (unreviewed entries).

Other members. Genes: E0493_20870 (A0A845BI16), E0493_06940 (A0A845BI24)
